EMBL GEMs Methylobacterium nodulans ORS 2060: Pentose phosphate pathway
Organism: Methylobacterium nodulans ORS 2060
12 reactions and 16 genes.
The model file names no subsystems; reactions are grouped by the subsystem or pathway that their identifiers have in BiGG, VMH, KEGG or MetaCyc, so a group may be only a fragment of its pathway.

reaction | equation | compartment | EC | gene rule | PMID
EDA: 2-dehydro-3-deoxy-phosphogluconate aldolase | 2-Dehydro-3-deoxy-D-gluconate 6-phosphate → Glyceraldehyde 3-phosphate + Pyruvate | cytosol | 4.1.2.55 | WP_015931050.1 | -
TALA: Transaldolase | Glyceraldehyde 3-phosphate + Sedoheptulose 7-phosphate ⇌ D-Erythrose 4-phosphate + D-Fructose 6-phosphate | cytosol | 2.2.1.2 | WP_015933740.1 | -
FBA3: Sedoheptulose 1,7-bisphosphate D-glyceraldehyde-3-phosphate-lyase | Sedoheptulose 1,7-bisphosphate ⇌ Dihydroxyacetone phosphate + D-Erythrose 4-phosphate | cytosol | 4.1.2.13 | WP_015929803.1 or WP_015933583.1 | -
TKT2: Transketolase | D-Erythrose 4-phosphate + D-Xylulose 5-phosphate ⇌ D-Fructose 6-phosphate + Glyceraldehyde 3-phosphate | cytosol | 2.2.1.1 | WP_015929500.1 or WP_015930899.1 or (WP_015930895.1 and WP_015932101.1) or (WP_015932100.1 and WP_015932101.1) | -
TKT1: Transketolase | Alpha-D-Ribose 5-phosphate + D-Xylulose 5-phosphate ⇌ Glyceraldehyde 3-phosphate + Sedoheptulose 7-phosphate | cytosol | 2.2.1.1 | WP_015929500.1 or WP_015930899.1 or (WP_015930895.1 and WP_015932101.1) or (WP_015932100.1 and WP_015932101.1) | -
G6PBDH: Beta-D-Glucose-6-phosphate NADP+ 1-oxoreductase | NADP+ + Beta D glucose 6 phosphate → 6-phospho-D-glucono-1,5-lactone + H+ + NADPH | cytosol | 1.1.1.49 | WP_015933742.1 or WP_043750675.1 | -
G6PDH2r: Glucose 6-phosphate dehydrogenase | D-Glucose 6-phosphate + NADP+ ⇌ 6-phospho-D-glucono-1,5-lactone + H+ + NADPH | cytosol | 1.1.1.49 | WP_015933742.1 or WP_043750675.1 | -
PGL: 6-phosphogluconolactonase | 6-phospho-D-glucono-1,5-lactone + H2O → 6-Phospho-D-gluconate + H+ | cytosol | 3.1.1.31 | WP_015933743.1 | -
GND: Phosphogluconate dehydrogenase | 6-Phospho-D-gluconate + NADP+ → CO2 + NADPH + D-Ribulose 5-phosphate | cytosol | 1.1.1.44 | WP_015933741.1 | -
RPE: Ribulose 5-phosphate 3-epimerase | D-Ribulose 5-phosphate ⇌ D-Xylulose 5-phosphate | cytosol | 5.1.3.1 | WP_015928422.1 | -
RPI: Ribose-5-phosphate isomerase | Alpha-D-Ribose 5-phosphate ⇌ D-Ribulose 5-phosphate | cytosol | 5.3.1.6 | WP_015931171.1 | -
SBP: Sedoheptulose-bisphosphatase | H2O + Sedoheptulose 1,7-bisphosphate → Phosphate + Sedoheptulose 7-phosphate | cytosol | 3.1.3.37 | WP_015929849.1 | -